Organism: Carica papaya
Source: PapayaCyc enzyme list, placed on PMN pathways by enzyme name (computationally predicted pathway/genome database)

Reactions in order:
1. H+ + pyruvate + D-glyceraldehyde 3-phosphate => 1-deoxy-D-xylulose 5-phosphate + CO2 (EC 2.2.1.7)
   enzyme: 1-deoxy-D-xylulose-5-phosphate synthase, encoded by EVM.TU.SUPERCONTIG_91.36, EVM.TU.SUPERCONTIG_55.8, EVM.TU.SUPERCONTIG_16.90
2. 1-deoxy-D-xylulose 5-phosphate + NADPH + H+ => 2-C-methyl-D-erythritol 4-phosphate + NADP+ (EC 1.1.1.267)
   enzyme: 1-deoxy-D-xylulose 5-phosphate reductoisomerase, encoded by EVM.TU.SUPERCONTIG_76.64
3. H+ + 2-C-methyl-D-erythritol 4-phosphate + CTP => 4-(cytidine 5'-diphospho)-2-C-methyl-D-erythritol + diphosphate (EC 2.7.7.60)
   enzyme: 2-C-methyl-D-erythritol 4-phosphate cytidylyltransferase, encoded by EVM.TU.SUPERCONTIG_173.2
4. 4-(cytidine 5'-diphospho)-2-C-methyl-D-erythritol + ATP => H+ + 2-phospho-4-(cytidine 5'-diphospho)-2-C-methyl-D-erythritol + ADP (EC 2.7.1.148)
   no enzyme is linked to this step in the database
5. 2-phospho-4-(cytidine 5'-diphospho)-2-C-methyl-D-erythritol => 2-C-methyl-D-erythritol-2,4-cyclodiphosphate + CMP (EC 4.6.1.12)
   enzyme: 2-C-methyl-D-erythritol 2,4-cyclodiphosphate synthase, encoded by EVM.TU.SUPERCONTIG_631.3
6. 2-C-methyl-D-erythritol-2,4-cyclodiphosphate + 2 reduced ferredoxin [iron-sulfur] cluster + H+ => (E)-4-hydroxy-3-methylbut-2-en-1-yl diphosphate + 2 oxidized ferredoxin [iron-sulfur] cluster + H2O (EC 1.17.7.1)
   enzyme: 4-hydroxy-3-methylbut-2-en-1-yl diphosphate synthase, encoded by EVM.TU.SUPERCONTIG_216.13
7. (E)-4-hydroxy-3-methylbut-2-en-1-yl diphosphate + 2 reduced ferredoxin [iron-sulfur] cluster + 2 H+ => 3-methylbut-3-en-1-yl diphosphate + 2 oxidized ferredoxin [iron-sulfur] cluster + H2O (EC 1.17.7.4)
   enzyme: isopentenyl-diphosphate:NAD(P)+ oxidoreductase, encoded by EVM.TU.SUPERCONTIG_62.104
8. 3-methylbut-3-en-1-yl diphosphate <=> prenyl diphosphate (EC 5.3.3.2)
   enzyme: isopentenyl-diphosphate Delta-isomerase, encoded by EVM.TU.SUPERCONTIG_1105.3
9. (E)-4-hydroxy-3-methylbut-2-en-1-yl diphosphate + 2 reduced ferredoxin [iron-sulfur] cluster + 2 H+ => prenyl diphosphate + 2 oxidized ferredoxin [iron-sulfur] cluster + H2O (EC 1.17.7.4)
   enzyme: dimethylallyl-diphosphate:NAD(P)+ oxidoreductase, encoded by EVM.TU.SUPERCONTIG_62.104
   follows step 6

Genes (9): EVM.TU.SUPERCONTIG_91.36, EVM.TU.SUPERCONTIG_55.8, EVM.TU.SUPERCONTIG_16.90, EVM.TU.SUPERCONTIG_76.64, EVM.TU.SUPERCONTIG_173.2, EVM.TU.SUPERCONTIG_631.3, EVM.TU.SUPERCONTIG_216.13, EVM.TU.SUPERCONTIG_62.104, EVM.TU.SUPERCONTIG_1105.3

The pathway described above is: methylerythritol phosphate pathway II

Identifier: PWY-7560
Synonyms: nonmevalonate isopentenyl diphosphate biosynthesis; methylerythritol phosphate degradation; MEP degradation; deoxyxylulose phosphate pathway; DOXP pathway; Rohmer pathway; isopentenyl diphosphate biosynthesis -- mevalonate-independent; nonmevalonate isoprenoid pathway; MEP pathway
Pathway class: Methylerythritol Phosphate Pathways
Linked pathways: pyruvate -> Glycolysis; D-glyceraldehyde 3-phosphate -> Glycolysis; 3-methylbut-3-en-1-yl diphosphate -> geranyl diphosphate biosynthesis -> Polyprenyl Biosynthesis
Evidence in the reference record: computational

Summary (from the reference record of this pathway):
General Background The biosynthesis of isopentenyl diphosphate (IPP) can occur via two distinct routes: the mevalonate pathway I (MVA pathway) and the methylerythritol phosphate pathway I (MEP pathway, this pathway) [PMID 11078528]. In the former, IPP is synthesized from the condensation of three acetyl-CoA molecules; in the MEP pathway IPP is synthesized via the condensation of pyruvate and D-glyceraldehyde 3-phosphate. For many years, the MVA pathway was considered to be the sole source of IPP in all living organisms. However, several inconsistencies led to the discovery of the MEP pathway in bacteria and plants. In plants the MVA pathway is located in the cytosol whilst the MEP pathway is found in plastids. The MEP pathway is present in most eubacteria, unicellular green algae, the chloroplasts of phototrophic organisms and some unicellular eukaryotes related to photosynthetic phyla, such as the Plasmodium parasites [PMID 15473867]. About This Pathway Isopentenyl diphosphate (IPP) and its isomer dimethylallyl diphosphate (DMAPP) are the fundamental units in isoprenoid biosynthesis. Both are produced from D-glyceraldehyde 3-phosphate and pyruvate via this pathway. D-glyceraldehyde-3-phosphate and pyruvate are initially combined to yield 1-deoxy-D-xylulose 5-phosphate (DOXP). DOXP is then rearranged and reduced to generate the pathway's namesake compound, 2-C-methyl-D-erythritol 4-phosphate (MEP). Interestingly, two rather different enzymes, that share no sequence homology, are able to catalyze this reaction - the DXR enzymes, and the DRL (DXR-like) enzymes [PMID 20660776]. In the third reaction MEP is converted into 4-(cytidine 5'-diphospho)-2-C-methyl-D-erythritol, which is subsequently phosphorylated at the 2 position hydroxy group, yielding 2-phospho-4-(cytidine 5'-diphospho)-2-C-methyl-D-erythritol. This product is then converted into 2-C-methyl-D-erythritol-2,4-cyclodiphosphate. Subsequently, it is reduced to generate 1-hydroxy-2-methyl-2-(E)-butenyl 4-diphosphate [PMID 12198182]. This diphosphate compound is converted by a single enzyme into a 5-6:1 ratio of IPP and DMAPP in the final step. In Escherichia coli this ratio is subsequently adjusted to 3:7 by isopentenyl diphosphate isomerase. IPP and DMAPP serve as the basic building blocks of polyisoprenoid biosynthesis. The difference between this pathway variant and the bacterial variant described in methylerythritol phosphate pathway I is the conversion of 1-hydroxy-2-methyl-2-(E)-butenyl 4-diphosphate to 2-C-methyl-D-erythritol-2,4-cyclodiphosphate. In this variant, that enzyme utilizes ferredoxin as the electron donor (EC 1.17.7.1, (E)-4-hydroxy-3-methylbut-2-enyl-diphosphate synthase (ferredoxin)), while in the other variant the enzyme utilizes flavodoxin (EC-1.17.7.b). This pathway, which is not present in humans, is involved in production of phosphate-containing antigens recognized by γ-δ T lymphocytes [PMID 11675382].
